Folate biosynthesis - Rhododendron vialii
KEGG pathway rvl00790
Organism: Rhododendron vialii (Eukaryotes > Plants > Eudicots > Heath family)
The steps and any description are KEGG's general ones. This genome's genes are matched to them by orthology.
Class: Metabolism > Metabolism of cofactors and vitamins

Tetrahydrofolate biosynthesis, GTP => THF (module M00126, complete in this genome)
Step 1: GTP => Formamidopyrimidine nucleoside triphosphate. GTP + H2O <=> Formamidopyrimidine nucleoside triphosphate (R00428, EC 3.5.4.16). Catalysed by GTP cyclohydrolase IA: 131312700, 131319929.
Step 2: Formamidopyrimidine nucleoside triphosphate => 2,5-Diaminopyrimidine nucleoside triphosphate. Formamidopyrimidine nucleoside triphosphate + H2O <=> 2,5-Diaminopyrimidine nucleoside triphosphate + Formate (R05046, EC 3.5.4.16). Catalysed by GTP cyclohydrolase IA: 131312700, 131319929.
Step 3: 2,5-Diaminopyrimidine nucleoside triphosphate <=> 2,5-Diamino-6-(5'-triphosphoryl-3',4'-trihydroxy-2'-oxopentyl)-amino-4-oxopyrimidine (R05048, EC 3.5.4.16). Catalysed by GTP cyclohydrolase IA: 131312700, 131319929.
Step 4: 2,5-Diamino-6-(5'-triphosphoryl-3',4'-trihydroxy-2'-oxopentyl)-amino-4-oxopyrimidine => 7,8-Dihydroneopterin 3'-triphosphate. 7,8-Dihydroneopterin 3'-triphosphate + H2O <=> 2,5-Diamino-6-(5'-triphosphoryl-3',4'-trihydroxy-2'-oxopentyl)-amino-4-oxopyrimidine (R04639, EC 3.5.4.16). Catalysed by GTP cyclohydrolase IA: 131312700, 131319929.
Step 5: 7,8-Dihydroneopterin 3'-triphosphate => Dihydroneopterin phosphate. Reaction R04638. No gene is listed for this step.
Step 6: Dihydroneopterin phosphate => 7,8-Dihydroneopterin. Reaction R04621. No gene is listed for this step.
- Alternative to steps 5-6: 7,8-Dihydroneopterin 3'-triphosphate => 7,8-Dihydroneopterin. 7,8-Dihydroneopterin 3'-triphosphate + 3 H2O <=> 7,8-Dihydroneopterin + 3 Orthophosphate (R04620, EC 3.1.3.1). Catalysed by alkaline phosphatase D: 131333366.
Step 7: 7,8-Dihydroneopterin => 6-(Hydroxymethyl)-7,8-dihydropterin. 7,8-Dihydroneopterin <=> Glycolaldehyde + 6-(Hydroxymethyl)-7,8-dihydropterin (R03504, EC 4.1.2.25). Catalysed by 7,8-dihydroneopterin aldolase/epimerase/oxygenase: 131318549.
Step 8: 6-(Hydroxymethyl)-7,8-dihydropterin => 6-Hydroxymethyl-7,8-dihydropterin diphosphate. ATP + 6-(Hydroxymethyl)-7,8-dihydropterin <=> AMP + 6-Hydroxymethyl-7,8-dihydropterin diphosphate (R03503, EC 2.7.6.3). Catalysed by 2-amino-4-hydroxy-6-hydroxymethyldihydropteridine diphosphokinase / dihydropteroate synthase: 131301039.
Step 9: From the product of step 7: 6-(Hydroxymethyl)-7,8-dihydropterin => Dihydropteroate. 6-(Hydroxymethyl)-7,8-dihydropterin + 4-Aminobenzoate <=> Dihydropteroate + H2O (R03066, EC 2.5.1.15). Catalysed by 2-amino-4-hydroxy-6-hydroxymethyldihydropteridine diphosphokinase / dihydropteroate synthase: 131301039.
Step 10: From the product of step 8: 6-Hydroxymethyl-7,8-dihydropterin diphosphate => Dihydropteroate. 6-Hydroxymethyl-7,8-dihydropterin diphosphate + 4-Aminobenzoate <=> Diphosphate + Dihydropteroate (R03067, EC 2.5.1.15). Catalysed by 2-amino-4-hydroxy-6-hydroxymethyldihydropteridine diphosphokinase / dihydropteroate synthase: 131301039.
Step 11: Dihydropteroate => Dihydrofolate. ATP + Dihydropteroate + L-Glutamate <=> ADP + Orthophosphate + Dihydrofolate (R02237, EC 6.3.2.12, 6.3.2.17). Catalysed by folylpolyglutamate synthase: 131300142, 131322268; dihydrofolate synthase: 131300741.
Step 12: Dihydrofolate <=> Tetrahydrofolate. Tetrahydrofolate + NAD+ <=> Dihydrofolate + NADH + H+ (R00936, EC 1.5.1.3). Catalysed by dihydrofolate reductase / thymidylate synthase: 131307945, 131319431. Alternatively: Tetrahydrofolate + NADP+ <=> Dihydrofolate + NADPH + H+ (R00939, EC 1.5.1.3). Catalysed by dihydrofolate reductase / thymidylate synthase: 131307945, 131319431.

Molybdenum cofactor biosynthesis, GTP => molybdenum cofactor (module M00880, complete in this genome)
Step 1: GTP => (8S)-3',8-Cyclo-7,8-dihydroguanosine 5'-triphosphate. GTP + S-Adenosyl-L-methionine + Reduced acceptor <=> (8S)-3',8-Cyclo-7,8-dihydroguanosine 5'-triphosphate + 5'-Deoxyadenosine + L-Methionine + Acceptor (R09394, EC 4.1.99.22). Catalysed by GTP 3',8-cyclase: 131320388.
Step 2: (8S)-3',8-Cyclo-7,8-dihydroguanosine 5'-triphosphate => Precursor Z. (8S)-3',8-Cyclo-7,8-dihydroguanosine 5'-triphosphate + H2O <=> Precursor Z + Diphosphate (R11372, EC 4.6.1.17). Catalysed by cyclic pyranopterin monophosphate synthase: 131304421, 131307058.
Step 3: Precursor Z => Molybdopterin. Precursor Z + 2 Thiocarboxy-[sulfur-carrier protein] <=> Molybdopterin + 2 Sulfur-carrier protein (R09395, EC 2.8.1.12). Catalysed by molybdopterin synthase catalytic subunit: 131312525.
Step 4: Molybdopterin => Adenylated molybdopterin. ATP + Molybdopterin <=> Diphosphate + Adenylated molybdopterin (R09726, EC 2.7.7.75). Catalysed by gephyrin: 131306342.
Step 5: Adenylated molybdopterin => Molybdoenzyme molybdenum cofactor. Adenylated molybdopterin + Molybdate <=> Molybdoenzyme molybdenum cofactor + AMP + H2O (R09735, EC 2.10.1.1). Catalysed by gephyrin: 131306342.

Further reactions
- GTP => 2,5-Diamino-6-(5-phospho-D-ribosylamino)pyrimidin-4(3H)-one. GTP + 4 H2O <=> Formate + 2,5-Diamino-6-(5-phospho-D-ribosylamino)pyrimidin-4(3H)-one + 2 Orthophosphate (R00425, EC 3.5.4.25). Catalysed by 3,4-dihydroxy 2-butanone 4-phosphate synthase / GTP cyclohydrolase II: 131302366, 131322027, 131326211.
- 7,8-Dihydroneopterin => 7,8-Dihydroxanthopterin. 7,8-Dihydroneopterin + Oxygen <=> 7,8-Dihydroxanthopterin + Formate + Glycolaldehyde (R11037, EC 1.13.11.81). Catalysed by 7,8-dihydroneopterin aldolase/epimerase/oxygenase: 131318549.
- 7,8-Dihydroneopterin <=> 7,8-Dihydromonapterin (R11073, EC 5.1.99.8). Catalysed by 7,8-dihydroneopterin aldolase/epimerase/oxygenase: 131318549.
- Dihydrofolate <=> Folate. Dihydrofolate + NAD+ <=> Folate + NADH + H+ (R02235, EC 1.5.1.3). Catalysed by dihydrofolate reductase / thymidylate synthase: 131307945, 131319431.
- Folate => Tetrahydrofolate. Tetrahydrofolate + 2 NAD+ <=> Folate + 2 NADH + 2 H+ (R00937, EC 1.5.1.3). Catalysed by dihydrofolate reductase / thymidylate synthase: 131307945, 131319431.
- Tetrahydrofolate <=> THF-L-glutamate. ATP + Tetrahydrofolate + L-Glutamate <=> ADP + Orthophosphate + THF-L-glutamate (R00942, EC 6.3.2.17). Catalysed by folylpolyglutamate synthase: 131300142, 131322268.
- Folate => Tetrahydrofolate. Tetrahydrofolate + 2 NADP+ <=> Folate + 2 NADPH + 2 H+ (R00940, EC 1.5.1.3). Catalysed by dihydrofolate reductase / thymidylate synthase: 131307945, 131319431.
- Dihydrofolate <=> Folate. Dihydrofolate + NADP+ <=> Folate + NADPH + H+ (R02236, EC 1.5.1.3). Catalysed by dihydrofolate reductase / thymidylate synthase: 131307945, 131319431.
- 6-Pyruvoyltetrahydropterin => 6-Lactoyl-5,6,7,8-tetrahydropterin. 6-Lactoyl-5,6,7,8-tetrahydropterin + NADP+ <=> 6-Pyruvoyltetrahydropterin + NADPH + H+ (R04285, EC 1.1.1.184). Catalysed by carbonyl reductase 1: 131300674, 131312027, 131335268.
- 4a-Hydroxytetrahydrobiopterin => Dihydrobiopterin. 4a-Hydroxytetrahydrobiopterin <=> Dihydrobiopterin + H2O (R04734, EC 4.2.1.96). Catalysed by 4a-hydroxytetrahydrobiopterin dehydratase: 131310223, 131312396, 131320681.
- Sepiapterin => 7,8-Dihydrobiopterin. 7,8-Dihydrobiopterin + NADP+ <=> Sepiapterin + NADPH + H+ (R02975, EC 1.1.1.184). Catalysed by carbonyl reductase 1: 131300674, 131312027, 131335268.
- Molybdoenzyme molybdenum cofactor => Thio-molybdenum cofactor. Molybdoenzyme molybdenum cofactor + L-Cysteine + Reduced acceptor + H+ <=> Thio-molybdenum cofactor + L-Alanine + H2O + Acceptor (R11583, EC 2.8.1.9). Catalysed by molybdenum cofactor sulfurtransferase: 131329389.
- Chorismate => 4-Amino-4-deoxychorismate. Chorismate + L-Glutamine <=> 4-Amino-4-deoxychorismate + L-Glutamate (R01716, EC 2.6.1.85). Catalysed by para-aminobenzoate synthetase: 131300830.
- 4-Amino-4-deoxychorismate => 4-Aminobenzoate. 4-Amino-4-deoxychorismate <=> 4-Aminobenzoate + Pyruvate (R05553, EC 4.1.3.38). Catalysed by 4-amino-4-deoxychorismate lyase: 131316362, 131331569.
- THF-polyglutamate <=> THF-polyglutamate. ATP + THF-polyglutamate(n) + L-Glutamate <=> ADP + Orthophosphate + THF-polyglutamate(n+1) (R04241, EC 6.3.2.17). Catalysed by folylpolyglutamate synthase: 131300142, 131322268.
- THF-polyglutamate => Tetrahydrofolate. THF-polyglutamate + (n-1) H2O <=> Tetrahydrofolate + (n-1) L-Glutamate (R04242, EC 3.4.19.9). Catalysed by gamma-glutamyl hydrolase: 131331493.

Modules complete in this genome
- Tetrahydrofolate biosynthesis, GTP => THF (M00126)
- Molybdenum cofactor biosynthesis, GTP => molybdenum cofactor (M00880)
